One subsystem of AGORA2 Gordonia rubripertincta NBRC 101908, a genome-scale metabolic model of Gordonia rubripertincta NBRC 101908, version 2.01: 12 reactions and 13 genes.
Reactions are grouped by the subsystem they have in other AGORA2 strains.

1. 5aizc decarboxylase, EC 4.1.1.21
   5-amino-1-(5-phospho-D-ribosyl)imidazole-4-carboxylate + H+ -> 5-amino-1-(5-phospho-D-ribosyl)imidazole + CO2  (cytoplasm)
   Genes: (g.23931.CDS.218 and g.23931.CDS.603) or g.23931.CDS.218 or g.23931.CDS.603

2. Adenosine Deaminase, EC 3.5.4.4
   Adenosine + H2O + H+ -> Inosine + Ammonium  (cytoplasm)
   Genes: g.23931.CDS.1649

3. Purine-Nucleoside Phosphorylase (Inosine), EC 2.4.2.1, 2.4.2.15
   Inosine + phosphate <-> Hypoxanthine + alpha-D-Ribose 1-phosphate  (cytoplasm)
   Genes: g.23931.CDS.1468

4. Purine-Nucleoside Phosphorylase (Deoxyinosine), EC 2.4.2.1, 2.4.2.4
   Deoxyinosine + phosphate <-> 2-Deoxy-D-ribose 1-phosphate + Hypoxanthine  (cytoplasm)
   Genes: g.23931.CDS.1468

5. Purine-Nucleoside Phosphorylase (Deoxyadenosine), EC 2.4.2.1
   2-deoxyadenosine + phosphate <-> 2-Deoxy-D-ribose 1-phosphate + Adenine  (cytoplasm)
   Genes: g.23931.CDS.1468

6. Purine-Nucleoside Phosphorylase (Deoxyguanosine), EC 2.4.2.1, 2.4.2.4
   Deoxyguanosine + phosphate <-> 2-Deoxy-D-ribose 1-phosphate + Guanine  (cytoplasm)
   Genes: g.23931.CDS.1468

7. Guanine Deaminase, EC 3.5.4.3
   Guanine + H2O + H+ -> Ammonium + Xanthine  (cytoplasm)
   Genes: g.23931.CDS.1263 or g.23931.CDS.1264 or g.23931.CDS.1649

8. Xanthine phosphoribosyltransferase, reversible, EC 2.4.2.22, 2.4.2.8
   Diphosphate + Xanthosine 5-phosphate <-> 5-Phospho-alpha-D-ribose 1-diphosphate + Xanthine  (cytoplasm)
   Genes: g.23931.CDS.2418

9. Xanthine:NAD+ Oxidoreductase, EC 1.17.1.4
   H2O + NAD+ + Xanthine -> H+ + NADH + Urate  (cytoplasm)
   Genes: g.23931.CDS.389 or (g.23931.CDS.1831 and unknown gene and g.23931.CDS.1988)

10. Purine-Nucleoside Phosphorylase (Guanosine), EC 2.4.2.1, 2.4.2.15
   Guanosine + phosphate <-> Guanine + alpha-D-Ribose 1-phosphate  (cytoplasm)
   Genes: g.23931.CDS.1468

11. adenosine hydrolase, EC 3.2.2.8
   Adenosine + H2O -> Adenine + D-ribose  (cytoplasm)
   Genes: g.23931.CDS.893 or g.23931.CDS.1019

12. allantoinase, EC 3.5.2.5
   Allantoin + H2O -> allantoate + H+  (cytoplasm)
   Genes: g.23931.CDS.1883

Subsystem: Purine catabolism